Pathway: Ubiquinone and other terpenoid-quinone biosynthesis - Halorussus salilacus
KEGG pathway hayc00130
Organism: Halorussus salilacus (Prokaryotes > Archaea > Methanobacteriota > Halorussus)
The steps and any description are KEGG's general ones. This genome's genes are matched to them by orthology.
Class: Metabolism > Metabolism of cofactors and vitamins

## Menaquinone biosynthesis, chorismate (+ polyprenyl-PP) => menaquinol (module M00116, partly present)
(1) Chorismate <=> Isochorismate (R01717, EC 5.4.4.2). Catalysed by menaquinone-specific isochorismate synthase: NGM10_01760.
(2) Isochorismate => 2-Succinyl-5-enolpyruvyl-6-hydroxy-3-cyclohexene-1-carboxylate. Isochorismate + 2-Oxoglutarate <=> 2-Succinyl-5-enolpyruvyl-6-hydroxy-3-cyclohexene-1-carboxylate + CO2 (R08165, EC 2.2.1.9). Catalysed by 2-succinyl-5-enolpyruvyl-6-hydroxy-3-cyclohexene-1-carboxylate synthase: menD (NGM10_01755).
(3) 2-Succinyl-5-enolpyruvyl-6-hydroxy-3-cyclohexene-1-carboxylate => (1R,6R)-6-Hydroxy-2-succinylcyclohexa-2,4-diene-1-carboxylate. Reaction R08166. No gene is listed for this step.
(4) (1R,6R)-6-Hydroxy-2-succinylcyclohexa-2,4-diene-1-carboxylate => 2-Succinylbenzoate. 2-Succinylbenzoate + H2O <=> (1R,6R)-6-Hydroxy-2-succinylcyclohexa-2,4-diene-1-carboxylate (R04031, EC 4.2.1.113). Catalysed by o-succinylbenzoate synthase: NGM10_01715.
(5) 2-Succinylbenzoate => 2-Succinylbenzoyl-CoA. ATP + 2-Succinylbenzoate + CoA <=> AMP + Diphosphate + 2-Succinylbenzoyl-CoA (R04030, EC 6.2.1.26). Catalysed by o-succinylbenzoate---CoA ligase: menE (NGM10_01710).
(6) 2-Succinylbenzoyl-CoA <=> 1,4-Dihydroxy-2-naphthoyl-CoA. 2-Succinylbenzoyl-CoA <=> 1,4-Dihydroxy-2-naphthoyl-CoA + H2O (R07263, EC 4.1.3.36). Catalysed by naphthoate synthase: NGM10_01740.
(7) 1,4-Dihydroxy-2-naphthoyl-CoA => 1,4-Dihydroxy-2-naphthoate. Reaction R07262. No gene is listed for this step.
(8) 1,4-Dihydroxy-2-naphthoate + all-trans-Polyprenyl diphosphate => Demethylmenaquinol. all-trans-Polyprenyl diphosphate + 1,4-Dihydroxy-2-naphthoate <=> Demethylmenaquinol + Diphosphate + CO2 (R10757, EC 2.5.1.74). Catalysed by 1,4-dihydroxy-2-naphthoate polyprenyltransferase: NGM10_01720.
(9) Demethylmenaquinol => Menaquinol. Reaction R09736. No gene is listed for this step.
